Peptidyl-diphthamide biosynthesis in Lachancea dasiensis

Class: Protein modification. Proteins placed by automatic annotation (unreviewed entries).

Member: 2-(3-amino-3-carboxypropyl)histidine synthase (EC 2.5.1.108). Genes: LADA_0E10660G (A0A1G4JE70)
  L-histidyl-[translation elongation factor 2] + S-adenosyl-L-methionine = 2-[(3S)-amino-3-carboxypropyl]-L-histidyl-[translation elongation factor 2] + S-methyl-5'-thioadenosine + H(+) [RHEA:36783]
Member: diphthine methyl ester synthase (EC 2.1.1.314). Genes: LADA_0H15368G (A0A1G4K4T7)
  2-[(3S)-amino-3-carboxypropyl]-L-histidyl-[translation elongation factor 2] + 4 S-adenosyl-L-methionine = diphthine methyl ester-[translation elongation factor 2] + 4 S-adenosyl-L-homocysteine + 3 H(+) [RHEA:42652]
Member. Genes: LADA_0H08988G (A0A1G4K2R4)
  [3Fe-4S](1+)-[protein] + Fe(2+)-[Dph3] = [3Fe-4S](0)-[protein] + Fe(3+)-[Dph3] [RHEA:71235]
  2 [3Fe-4S](0)-[protein] + 2 Fe(2+)-[Dph3] + NADH = 2 [4Fe-4S](1+)-[protein] + 2 [Dph3] + NAD(+) + H(+) [RHEA:71239]
Other members. Genes: LADA_0H02982G (A0A1G4K001), LADA_0H13740G (A0A1G4K496)
